Myo-inositol biosynthesis in Botryobasidium botryosum FD-172 SS1

Class: Polyol metabolism. Proteins placed by automatic annotation (unreviewed entries).

Sub-pathway: myo-inositol from D-glucose 6-phosphate
Step 1 of 2: inositol-3-phosphate synthase (EC 5.5.1.4). Genes: BOTBODRAFT_57908 (A0A067M4K4)
  D-glucose 6-phosphate = 1D-myo-inositol 3-phosphate [RHEA:10716]
Step 2 of 2: inositol-phosphate phosphatase (EC 3.1.3.25). Genes: BOTBODRAFT_63897 (A0A067MRI1)
  a myo-inositol phosphate + H2O = myo-inositol + phosphate [RHEA:24056]
